Bacterial secretion system - Berryella wangjianweii
KEGG pathway bwa03070
Organism: Berryella wangjianweii (Prokaryotes > Bacteria > Actinomycetota > Berryella)
The steps and any description are KEGG's general ones. This genome's genes are matched to them by orthology.
Class: Environmental Information Processing > Membrane transport

[Genes]
- secD (HLV38_04400): protein translocase subunit SecD [K12257]
- secE (HLV38_07185): preprotein translocase subunit SecE [K03073]
- secG (HLV38_02480): preprotein translocase subunit SecG [K03075]
- secY (HLV38_00525): preprotein translocase subunit SecY [K03076]
- HLV38_05355: YidC/Oxa1 family membrane protein insertase [K03217]
- secA (HLV38_00150): preprotein translocase subunit SecA [K03070; EC 7.4.2.8]
- ftsY (HLV38_00670): signal recognition particle-docking protein FtsY [K03110]
- ffh (HLV38_00675): signal recognition particle protein [K03106; EC 3.6.5.4]
- tatA (HLV38_02670): twin-arginine translocase TatA/TatE family subunit [K03116]
- tatA (HLV38_03980): twin-arginine translocase TatA/TatE family subunit [K03116]
- tatC (HLV38_03180): twin-arginine translocase subunit TatC [K03118]
